MapMan bin: RNA processing > tRNA modification > queuosine modification > tRNA-guanine transglycosylase complex > regulatory component
Species: Solanum tuberosum
Database: MapMan bin assignment (Mercator4 v7, UniTato)
Identifier: 15.5.6.2.2
Parent bin: RNA processing > tRNA modification > queuosine modification > tRNA-guanine transglycosylase complex

Genes assigned to this bin (1):
- Soltu.DM.12G020330
